# 938917 targets

Organism: Arabidopsis lyrata
Source: PlantRegMap
Method: promoter motif matches that lie in conserved elements or pass the FunTFBS conservation filter

Targets with a functional binding site (FunTFBS) (46):
312521, 316768, 334013, 352273, 356132, 470563, 470689, 474819, 476565, 476698, 478504, 481211, 482425, 482523, 483415, 484143, 484897, 484900, 485224, 486329, 486343, 487187, 487276, 487332, 488924,
492441, 493043, 493077, 494137, 497270, 888235, 897017, 903036, 914821, 917411, 920027, 932060, 938496, 939503, 939949, 939966, 942295, 943283, 947029, 951412, 951932

Targets with a motif in a conserved element (346):
311551 313693 313859 314742 315474 315481 315545 316186 316857 317768 318028 319764 320017 320665 326139 327396 327595 328078 328881 329112 330253 332429 334053 334507 335563
336125 339683 344504 349529 350155 352314 353160 353690 355983 470282 470333 470376 470446 470633 470920 471147 471171 471234 471366 471533 471623 471827 471910 472100 472123
473001 473074 473075 473254 473473 473493 473497 473885 474037 474229 474340 474511 474533 474570 474610 474690 474725 475010 475162 475174 475431 475522 475527 475572 475805
476349 476579 476620 476624 476631 476815 476892 477055 477347 477494 477545 477600 477813 477973 478288 478549 478618 478791 479158 479265 479458 479472 479514 479603 479910
480337 480851 481012 481037 481085 481147 481188 481404 481925 481926 482050 482126 482279 482406 482407 482552 482642 482777 482809 482810 482865 482966 482998 483184 483401
483456 483681 483704 483709 483710 483824 484188 484357 484507 484583 485118 485285 485438 485538 485679 485711 485794 485869 485945 486111 486239 486432 486656 486949 486997
487184 487310 487312 487521 487699 487773 487791 487977 488208 488325 488361 488566 488722 488845 489250 489264 489289 489576 490030 490167 490335 490356 490368 490642 490671
490825 490844 490882 491005 491205 491501 491885 491890 492454 492523 492722 492966 493113 493119 493225 493268 493342 493706 493708 493981 494739 494838 494908 495089 495156
495225 495242 495328 495401 495664 495767 495834 495944 495984 496001 496002 496070 496427 496448 496694 496863 496886 496919 496922 497080 497163 497243 497370 887362 888198
891774 892302 892520 893437 893810 894792 895432 895846 896860 896934 897674 897736 899665 900580 903003 904129 904392 904533 905516 905521 909562 909961 910941 911014 913857
915302 915316 916775 918607 919129 919431 920054 920317 920737 921263 921733 923119 923590 923739 923767 924151 924152 924235 924835 924950 925202 925953 926062 926401 927111
927129 927303 927380 927508 928255 928388 928723 928734 928962 929155 929590 929612 929873 930040 930298 930774 931690 932181 933344 933501 933590 933893 934805 935148 937399
937649 937718 937928 938003 938046 938194 938240 938506 938526 939346 939607 939693 940126 940352 940462 940842 940852 940935 941368 941423 941538 942118 942355 942557 942923
943350 943696 944205 944293 944578 945695 946241 946606 946646 946663 947070 947862 949764 949843 950830 951007 951117 951177 951254 951828 951907
